# Glycine, serine and threonine metabolism - Cyprinus carpio (common carp)
KEGG pathway ccar00260
Organism: Cyprinus carpio (common carp) (Eukaryotes > Animals > Fishes > Cypriniformes)
Projected from a reference pathway through KEGG orthologs, so not all of it need apply to this organism.
Class: Metabolism > Amino acid metabolism

Serine is derived from 3-phospho-D-glycerate, an intermediate of glycolysis, and glycine is derived from serine. Threonine is an essential amino acid, which animals cannot synthesize. In bacteria and plants, threonine is derived from aspartate.

## Serine biosynthesis, glycerate-3P => serine (module M00020, complete in this genome)
1. 3-Phospho-D-glycerate <=> 3-Phosphonooxypyruvate. 3-Phospho-D-glycerate + NAD+ <=> 3-Phosphonooxypyruvate + NADH + H+ (R01513, EC 1.1.1.95). Catalysed by D-3-phosphoglycerate dehydrogenase / 2-oxoglutarate reductase: phgdh (109082255), 122146163.
2. 3-Phosphonooxypyruvate <=> O-Phospho-L-serine. O-Phospho-L-serine + 2-Oxoglutarate <=> 3-Phosphonooxypyruvate + L-Glutamate (R04173, EC 2.6.1.52). Catalysed by phosphoserine aminotransferase: 109089869, psat1 (122137517).
3. O-Phospho-L-serine => L-Serine. O-Phospho-L-serine + H2O <=> L-Serine + Orthophosphate (R00582, EC 3.1.3.3). Catalysed by phosphoserine phosphatase: psph (109067282).

## Betaine biosynthesis, choline => betaine (module M00555, complete in this genome)
1. Choline => Betaine aldehyde. Choline + Acceptor <=> Betaine aldehyde + Reduced acceptor (R01025, EC 1.1.99.1). Catalysed by choline dehydrogenase: chdh (109098383).
2. Betaine aldehyde => Betaine. Betaine aldehyde + NAD+ + H2O <=> Betaine + NADH + 2 H+ (R02565, EC 1.2.1.8). Catalysed by aldehyde dehydrogenase family 7 member A1: aldh7a1 (109097311). Alternatively: Betaine aldehyde + NADP+ + H2O <=> Betaine + NADPH + 2 H+ (R02566, EC 1.2.1.8). Catalysed by aldehyde dehydrogenase family 7 member A1: aldh7a1.

## Glycine cleavage system (module M00621, complete in this genome)
1. Glycine + Lipoylprotein <=> [Protein]-S8-aminomethyldihydrolipoyllysine + CO2 (R03425, EC 1.4.4.2). Catalysed by glycine cleavage system P protein (glycine dehydrogenase): 109062881, gldc (109110447).
2. [Protein]-S8-aminomethyldihydrolipoyllysine + Tetrahydrofolate <=> Dihydrolipoylprotein + 5,10-Methylenetetrahydrofolate + Ammonia (R04125, EC 2.1.2.10). Catalysed by glycine cleavage system T protein (aminomethyltransferase): 109094921, 109110595.
3. Dihydrolipoylprotein => Lipoylprotein. Dihydrolipoylprotein + NAD+ <=> Lipoylprotein + NADH + H+ (R03815, EC 1.8.1.4). Catalysed by dihydrolipoyl dehydrogenase: 109068193, dldh (109079692).
4. From the substrate of step 2: Glycine + Tetrahydrofolate => Ammonia + 5,10-Methylenetetrahydrofolate. Glycine + Tetrahydrofolate + NAD+ <=> 5,10-Methylenetetrahydrofolate + Ammonia + CO2 + NADH + H+ (R01221, EC 1.4.1.27). Catalysed by glycine cleavage system P protein (glycine dehydrogenase): 109062881, gldc; dihydrolipoyl dehydrogenase: 109068193, dldh; glycine cleavage system T protein (aminomethyltransferase): 109094921, 109110595; glycine cleavage system H protein: 109088742, 109097556, gcshb (109109261), 122148610.

## Betaine metabolism, animals, betaine => glycine (module M00974, complete in this genome)
1. Betaine => N,N-Dimethylglycine. Betaine + L-Homocysteine <=> N,N-Dimethylglycine + L-Methionine (R02821, EC 2.1.1.5). Catalysed by betaine-homocysteine S-methyltransferase: bhmt (109046108), 122141253.
2. N,N-Dimethylglycine => Sarcosine. N,N-Dimethylglycine + Tetrahydrofolate + Electron-transferring flavoprotein <=> Sarcosine + 5,10-Methylenetetrahydrofolate + Reduced electron-transferring flavoprotein (R01565, EC 1.5.8.4). Catalysed by dimethylglycine dehydrogenase: dmgdh (109046308).
3. Sarcosine => Glycine. Sarcosine + Tetrahydrofolate + Electron-transferring flavoprotein <=> Glycine + 5,10-Methylenetetrahydrofolate + Reduced electron-transferring flavoprotein (R00611, EC 1.5.8.3). Catalysed by sarcosine dehydrogenase: sardh (109052549), 109064274.

## Cysteine biosynthesis, homocysteine + serine => cysteine (module M00338, complete in this genome)
1. L-Serine + L-Homocysteine => L-Cystathionine. L-Serine + L-Homocysteine <=> L-Cystathionine + H2O (R01290, EC 4.2.1.22). Catalysed by cystathionine beta-synthase: 109048102, 109054956, 109055014, cbsb (109055023), 109090457.
2. L-Cystathionine <=> L-Cysteine. L-Cystathionine + H2O <=> L-Cysteine + Ammonia + 2-Oxobutanoate (R01001, EC 4.4.1.1). Catalysed by cystathionine gamma-lyase: 109063744, cth (109104396), 122133984.

## Creatine pathway (module M00047, complete in this genome)
1. L-Arginine => Guanidinoacetate. L-Arginine + Glycine <=> L-Ornithine + Guanidinoacetate (R00565, EC 2.1.4.1). Catalysed by glycine amidinotransferase: 109070558, gatm (109083988).
2. Guanidinoacetate => Creatine. S-Adenosyl-L-methionine + Guanidinoacetate <=> S-Adenosyl-L-homocysteine + Creatine (R01883, EC 2.1.1.2). Catalysed by guanidinoacetate N-methyltransferase: 109063324, gamt (109106221).
3. Creatine => Phosphocreatine. ATP + Creatine <=> ADP + Phosphocreatine (R01881, EC 2.7.3.2). Catalysed by creatine kinase: 109050690, 109050692, ckmt2b (109072437), 109097602, 109100935, 109108047, 109113378, 109113381; creatine kinase M-type: zgc:172076 (109047369), 109060734, 109084133, ckmb (109084135), ckma (109084142).
4. Phosphocreatine => Creatinine. Phosphocreatine <=> Creatinine + Orthophosphate (R07420). Non-enzymatic.

## Betaine degradation, bacteria, betaine => pyruvate (module M00975, partly present)
1. Betaine => N,N-Dimethylglycine. Reaction R13016. No gene is listed for this step.
2. N,N-Dimethylglycine => Sarcosine. Reaction R01565 (dmgdh), as in step 2 of module M00974.
3. Sarcosine => Glycine. Sarcosine + H2O + Oxygen <=> Glycine + Formaldehyde + Hydrogen peroxide (R00610, EC 1.5.3.1). Catalysed by sarcosine oxidase / L-pipecolate oxidase: pipox (109103238).
4. Glycine <=> L-Serine. 5,10-Methylenetetrahydrofolate + Glycine + H2O <=> Tetrahydrofolate + L-Serine (R00945, EC 2.1.2.1). Catalysed by glycine hydroxymethyltransferase: 109051580, 109113413, 122136526.
5. L-Serine => Pyruvate. L-Serine <=> Pyruvate + Ammonia (R00220, EC 4.3.1.17, 4.3.1.19). Catalysed by threonine dehydratase: 109071692, 109106582; L-serine/L-threonine ammonia-lyase: sdsl (109069318).

## Further reactions
  L-Threonine <=> Glycine. L-Threonine <=> Glycine + Acetaldehyde (R00751, EC 4.1.2.48). Catalysed by threonine aldolase: 109046306, tha1 (109066238).
  Glycine => Glyoxylate. Glycine + H2O + Oxygen <=> Glyoxylate + Ammonia + Hydrogen peroxide (R00366, EC 1.4.3.3). Catalysed by D-amino-acid oxidase: dao.2 (109083180), 109083183, 109090353.
  Glycine <=> Sarcosine. S-Adenosyl-L-methionine + Glycine <=> S-Adenosyl-L-homocysteine + Sarcosine (R00367, EC 2.1.1.20). Catalysed by glycine N-methyltransferase: 109106978, gnmt (109106984).
  Glycine <=> L-2-Amino-3-oxobutanoic acid. Acetyl-CoA + Glycine <=> CoA + L-2-Amino-3-oxobutanoic acid (R00371, EC 2.3.1.29). Catalysed by glycine C-acetyltransferase: gcat (109055270).
  Aminoacetone => Methylglyoxal. Aminoacetone + H2O + Oxygen <=> Methylglyoxal + Ammonia + Hydrogen peroxide (R02529, EC 1.4.3.21, 1.4.3.4). Catalysed by monoamine oxidase: maoa (109046608), 109096363, 109096366, 109097312, 122135119; primary-amine oxidase: 109062037, 109062074, 109083475.
  Glycine <=> Glyoxylate. Glycine + 2-Oxoglutarate <=> Glyoxylate + L-Glutamate (R00372, EC 2.6.1.44). Catalysed by alanine-glyoxylate transaminase / (R)-3-amino-2-methylpropionate-pyruvate transaminase: agxt2 (109069820); alanine-glyoxylate transaminase / serine-glyoxylate transaminase / serine-pyruvate transaminase: 109064890, agxtb (109064899), 109065221, agxta (109109756).
  Glycine => 5-Aminolevulinate. Succinyl-CoA + Glycine <=> 5-Aminolevulinate + CoA + CO2 (R00830, EC 2.3.1.37). Catalysed by 5-aminolevulinate synthase: alas2 (109061931), 109099039, alas1 (109099040).
  Glycine <=> L-Allothreonine. L-Allothreonine <=> Glycine + Acetaldehyde (R06171, EC 4.1.2.48). Catalysed by threonine aldolase: 109046306, tha1.
  L-Threonine => 2-Oxobutanoate. L-Threonine <=> 2-Oxobutanoate + Ammonia (R00996, EC 4.3.1.19). Catalysed by threonine dehydratase: 109071692, 109106582; L-serine/L-threonine ammonia-lyase: sdsl.
  L-Threonine => L-2-Amino-3-oxobutanoic acid. L-Threonine + NAD+ <=> L-2-Amino-3-oxobutanoic acid + NADH + H+ (R01465, EC 1.1.1.103). Catalysed by threonine 3-dehydrogenase: 109107111, 109108403.
  L-Serine <=> Hydroxypyruvate. L-Serine + Pyruvate <=> Hydroxypyruvate + L-Alanine (R00585, EC 2.6.1.51). Catalysed by alanine-glyoxylate transaminase / serine-glyoxylate transaminase / serine-pyruvate transaminase: 109064890, agxtb, 109065221, agxta.
  L-Serine <=> Glycine. L-Serine + Glyoxylate <=> Hydroxypyruvate + Glycine (R00588, EC 2.6.1.45). Catalysed by alanine-glyoxylate transaminase / serine-glyoxylate transaminase / serine-pyruvate transaminase: 109064890, agxtb, 109065221, agxta.
  D-Serine <=> Pyruvate. D-Serine <=> Pyruvate + Ammonia (R00221, EC 4.3.1.18). Catalysed by D-serine ammonia-lyase: 109069444.
  L-Serine => L-Cysteine. L-Serine + Hydrogen sulfide <=> L-Cysteine + H2O (R00891, EC 4.2.1.22). Catalysed by cystathionine beta-synthase: 109048102, 109054956, 109055014, cbsb, 109090457.
  D-Glycerate <=> Hydroxypyruvate. D-Glycerate + NAD+ <=> Hydroxypyruvate + NADH + H+ (R01388, EC 1.1.1.81). Catalysed by glyoxylate/hydroxypyruvate reductase: grhpr (109086669), 122135828, 122139672, 122148703.
  D-Glycerate <=> Hydroxypyruvate. D-Glycerate + NADP+ <=> Hydroxypyruvate + NADPH + H+ (R01392, EC 1.1.1.79, 1.1.1.81). Catalysed by glyoxylate/hydroxypyruvate reductase: grhpr, 122135828, 122139672, 122148703.
  D-Glycerate => 2-Phospho-D-glycerate. D-Glycerate + ATP <=> 2-Phospho-D-glycerate + ADP (R08572, EC 2.7.1.165). Catalysed by glycerate 2-kinase: glyctk (109093978), 109093981.
  2-Phospho-D-glycerate <=> 3-Phospho-D-glycerate (R01518, EC 5.4.2.11). Catalysed by 2,3-bisphosphoglycerate-dependent phosphoglycerate mutase: 109058875, 109069455, pgam1a (109088346), 122135989, 122146120, 122149288; bisphosphoglycerate/phosphoglycerate mutase: 122135595, 122142439.

## Modules complete in this genome
  Serine biosynthesis, glycerate-3P => serine (M00020)
  Cysteine biosynthesis, homocysteine + serine => cysteine (M00338)
  Creatine pathway (M00047)
  Betaine biosynthesis, choline => betaine (M00555)
  Glycine cleavage system (M00621)
  Betaine metabolism, animals, betaine => glycine (M00974)
